Vitamin B6 metabolism - Streptomyces cinereoruber
KEGG pathway scin00750
Organism: Streptomyces cinereoruber (Prokaryotes > Bacteria > Actinomycetota > Streptomyces)
Derived from the reference map by orthology, which does not show that the pathway is active here.
Class: Metabolism > Metabolism of cofactors and vitamins

Reactions:
2-Oxo-3-hydroxy-4-phosphobutanoate <=> O-Phospho-4-hydroxy-L-threonine. O-Phospho-4-hydroxy-L-threonine + 2-Oxoglutarate <=> 2-Oxo-3-hydroxy-4-phosphobutanoate + L-Glutamate (R05085, EC 2.6.1.52). Catalysed by phosphoserine aminotransferase: serC (CP977_19735).
Pyridoxine phosphate => Pyridoxal phosphate. Pyridoxine phosphate + Oxygen <=> Hydrogen peroxide + Pyridoxal phosphate (R00278, EC 1.4.3.5). Catalysed by pyridoxamine 5'-phosphate oxidase: CP977_15050, pdxH (CP977_19875).
D-Ribose 5-phosphate + D-Glyceraldehyde 3-phosphate + L-Glutamine => Pyridoxal phosphate. D-Ribose 5-phosphate + D-Glyceraldehyde 3-phosphate + L-Glutamine <=> Pyridoxal phosphate + L-Glutamate + 3 H2O + Orthophosphate (R10089, EC 4.3.3.6). Catalysed by pyridoxal 5'-phosphate synthase pdxS subunit: pdxS (CP977_06585); pyridoxal 5'-phosphate synthase pdxT subunit: pdxT (CP977_06580).
O-Phospho-4-hydroxy-L-threonine => 4-Hydroxy-L-threonine. O-Phospho-4-hydroxy-L-threonine + H2O <=> 4-Hydroxy-L-threonine + Orthophosphate (R05086, EC 4.2.3.1). Catalysed by threonine synthase: CP977_22405, CP977_23620, CP977_01310, CP977_19310.
Pyridoxine <=> Pyridoxal. Pyridoxine + NADP+ <=> Pyridoxal + NADPH + H+ (R01708, EC 1.1.1.65). Catalysed by pyridoxine 4-dehydrogenase: CP977_27925, CP977_02095.
Pyridoxine <=> Pyridoxal. Pyridoxine + Oxygen <=> Pyridoxal + Hydrogen peroxide (R01711, EC 1.4.3.5). Catalysed by pyridoxamine 5'-phosphate oxidase: CP977_15050, pdxH.
Pyridoxamine phosphate => Pyridoxal phosphate. Pyridoxamine phosphate + H2O + Oxygen <=> Pyridoxal phosphate + Ammonia + Hydrogen peroxide (R00277, EC 1.4.3.5). Catalysed by pyridoxamine 5'-phosphate oxidase: CP977_15050, pdxH.
Pyridoxamine <=> Pyridoxal. Pyridoxamine + H2O + Oxygen <=> Pyridoxal + Ammonia + Hydrogen peroxide (R01710, EC 1.4.3.5). Catalysed by pyridoxamine 5'-phosphate oxidase: CP977_15050, pdxH.

Modules complete in this genome:
Pyridoxal phosphate biosynthesis, R5P + glyceraldehyde-3P + glutamine => pyridoxal-P (M00916)
